One subsystem of Gut microbiome atlas model msp_0701, a genome-scale metabolic model of unclassified Pseudoflavonifractor (metagenomic species pangenome msp_0701): 8 reactions.
The model file names no subsystems; reactions are grouped by the subsystem or pathway that their identifiers have in BiGG, VMH, KEGG or MetaCyc, so a group may be only a fragment of its pathway.

1. ATP:4-amino-2-methyl-5-phosphomethylpyrimidine phosphotransferase, EC 2.7.4.7
   ATP + 4-Amino-5-phosphomethyl-2-methylpyrimidine ⇌ ADP + 4-Amino-2-methyl-5-diphosphomethylpyrimidine  (cytosol)

2. 2-Methyl-4-amino-5-hydroxymethylpyrimidine-diphosphate:4-methyl-5-, EC 2.5.1.3
   H+ + 4-Methyl-5--2-phosphoethyl-thiazole + 4-Amino-2-methyl-5-diphosphomethylpyrimidine ⇌ PPi + Thiamine phosphate  (cytosol)

3. thiamin phosphatase, extracellular, EC 3.1.3.-, 3.1.3.2
   H2O + Thiamine phosphate → Phosphate + H+ + Thiamin  (cytosol)

4. ATP:thiamin pyrophosphotransferase, EC 2.7.6.2
   ATP + Thiamin → AMP + TPP  (cytosol)

5. Thiamin diphosphate phosphohydrolase, EC 3.6.1.15
   H2O + TPP → Phosphate + H+ + Thiamine phosphate  (cytosol)

6. ATP:thiamin pyrophosphotransferase, EC 2.7.4.15, 2.7.6.2
   ATP + TPP ⇌ ADP + Thiamin triphosphate  (cytosol)

7. 1-Deoxy-D-xylulose-5-phosphate pyruvate-lyase (carboxylating), EC 2.2.1.7
   Pyruvate + H+ + Glyceraldehyde3-phosphate → CO2 + 1-deoxy-D-xylulose5-phosphate  (cytosol)

8. L-cysteine:[ThiI] sulfurtransferase, EC 2.8.1.7
   L-Cysteine + C15811 ⇌ L-Alanine + C15812  (cytosol)

Subsystem: Thiamine metabolism